One subsystem of AGORA2 Propionibacterium avidum ATCC 25577, a genome-scale metabolic model of Propionibacterium avidum ATCC 25577, version 2.01: 7 reactions and 9 genes.
Reactions are grouped by the subsystem they have in other AGORA2 strains.

reaction | equation | compartment | EC | gene rule | PMID
2,2-iminodipropanoate:NAD+ oxidoreductase (L-alanine-forming) | Alanopine + H2O + NAD+ <=> L-alanine + H+ + NADH + Pyruvate | cytoplasm | - | WP_004811834.1 | -
N-(D-1-carboxyethyl)-beta-alanine:NAD+ oxidoreductase(beta-alanine-forming) | beta-Alanopine + H2O + NAD+ <=> beta-alanine + H+ + NADH + Pyruvate | cytoplasm | - | HMPREF9153_RS01340 | -
N-Acetyl-beta-alanine amidohydrolase | H2O + N-Acetyl-beta-alanine <=> Acetate + beta-alanine | cytoplasm | - | WP_036979708.1 or HMPREF9153_RS07280 | -
Aminobutyraldehyde Dehydrogenase | 4-Aminobutanal + H2O + NAD+ => 4-Aminobutanoate + 2 H+ + NADH | cytoplasm | 1.2.1.-, 1.2.1.19, 1.2.1.3 | WP_004808914.1 or HMPREF9153_RS06630 or WP_004810524.1 | -
4-Aminobutyraldehyde:nad[c]+ oxidoreductase | 4-Aminobutanal + H2O + NADP+ <=> 4-Aminobutanoate + 2 H+ + NADPH | cytoplasm | 1.2.1.3 | WP_004808914.1 | -
beta-Alanyl-CoA cmmonia-lyase | beta-Alanyl-CoA <=> H+ + Ammonium + acryloyl-CoA(4-) | cytoplasm | - | HMPREF9153_RS07820 or WP_036980103.1 | -
Beta-Aminopropion Aldehyde:NAD+ Oxidoreductase | beta-Aminopropion aldehyde + H2O + NAD+ => beta-alanine + 2 H+ + NADH | cytoplasm | - | WP_004808914.1 | -

Genes: WP_004811834.1, WP_004808914.1, HMPREF9153_RS06630, WP_004810524.1, HMPREF9153_RS07820, WP_036980103.1, HMPREF9153_RS01340, WP_036979708.1, HMPREF9153_RS07280

Subsystem: Beta-alanine metabolism